# Lipid metabolism > glycerolipid biosynthesis > diacylglycerol > phosphatidate phosphatase (LPP-gamma)

Organism: Coffea canephora
Source: MapMan bin assignment (PLAZA 5.0)

Genes assigned to this bin (1):
- Cc06_g03660

Identifier: 5.2.2.3
Parent bin: Lipid metabolism > glycerolipid biosynthesis > diacylglycerol
